Lysine degradation in Colwellia sp. MT41
Subsystem of KBase model GCF_001444365.1, a genome-scale metabolic model of Colwellia sp. MT41. It holds 3 reactions and 2 genes.
The model file names no subsystems; reactions are grouped by the subsystem or pathway that their identifiers have in BiGG, VMH, KEGG or MetaCyc, so a group may be only a fragment of its pathway.

- 2-Oxo-6-aminocaproate => H2O + H+ + delta1-Piperideine-2-carboxylate in the cytosol. 6-Amino-2-oxohexanoate cyclation, no gene assigned.
- L-Lysine <=> L-beta-Lysine in the cytosol. L-Lysine 2,3-aminomutase (EC 5.4.3.2), encoded by CMT41_RS03615.
- NADH + H+ + Crotonyl-CoA => NAD + Butyryl-CoA in the cytosol. Butanoyl-CoA:(acceptor) 2,3-oxidoreductase (EC 1.3.1.44, 1.3.8.1), encoded by CMT41_RS09930.

Genes: CMT41_RS03615, CMT41_RS09930